Organism: Chenopodium quinoa
Source: MapMan bin assignment (PLAZA 5.0)

Genes assigned to this bin (1):
- AUR62015127

MapMan bin: Multi-process regulation > Rop-GTPase regulatory system > RopGEF guanine nucleotide exchange factor activities > exchange factor (SWAP70)
Identifier: 27.4.3.3
Parent bin: Multi-process regulation > Rop-GTPase regulatory system > RopGEF guanine nucleotide exchange factor activities
